One subsystem of Path2Models BMID000000140437, a genome-scale metabolic model of Thermotoga sp. (strain RQ2): 1 reaction and 2 genes.
The model assigns no subsystems; reactions are grouped by the KEGG pathway of their KEGG reaction, so a group may be only a fragment of its pathway. Arrows are two-way because the pipeline did not curate directions.

- H2O + dTDP-4-dehydro-6-deoxy-alpha-D-glucose <=> dTDP-alpha-D-glucose in the intracellular. dTDPglucose 4,6-hydro-lyase (EC 4.2.1.46), encoded by TRQ2_0305 or MetaCyc_GH49_310_MONOMER.

Genes: TRQ2_0305, MetaCyc_GH49_310_MONOMER

Subsystem: Biosynthesis of vancomycin group antibiotics